EMBL GEMs Weissella minor DSM 20014, a genome-scale metabolic model of Weissella minor DSM 20014: subsystems with one or two reactions
The model file names no subsystems; reactions are grouped by the subsystem or pathway that their identifiers have in BiGG, VMH, KEGG or MetaCyc, so a group may be only a fragment of its pathway.

Ubiquinone and other terpenoid-quinone biosynthesis
- 2-Oxoglutarate + H+ + Isochorismate → 2-Succinyl-6-hydroxy-2,4-cyclohexadiene-1-carboxylate + CO2 + Pyruvate in the cytosol. 2 succinyl 6 hydroxy 2 4 cyclohexadiene 1 carboxylate synthase (EC 2.2.1.9, 2.5.1.64, 4.1.1.71), encoded by WP_057786514.1.

Benzoate degradation
- CoA + 3-Oxoadipyl-CoA → Acetyl-CoA + Succinyl-CoA in the cytosol. 3-oxoadipyl-CoA thiolase (EC 2.3.1.174), encoded by WP_057787597.1.

Lipids
- Acetyl-CoA + Decanoyl CoA ⇌ 3-Oxododecanoyl-CoA + CoA in the cytosol. Acetyl CoA C acyltransferase  decanoyl CoA (EC 2.3.1.16), no gene assigned.
- NAD+ + Decanoyl CoA ⇌ Trans-Dec-2-enoyl-CoA + H+ + NADH in the cytosol. Acyl CoA dehydrogenase  decanoyl CoA (EC 1.1.1, 1.3.99.3), no gene assigned.

Carbohydrate Metabolism
- (S)-2-Acetolactate + H+ → CO2 + R Acetoin in the cytosol. Acetolactate decarboxylase (EC 4.1.1.5), encoded by WP_057786068.1.

Purine metabolism (De novo)
- 5-amino-1-(5-phospho-D-ribosyl)imidazole + ATP + CO2 + H2O → 5-amino-1-(5-phospho-D-ribosyl)imidazole-4-carboxylate + ADP + 2 H+ + Phosphate in the cytosol. Phosphoribosylaminoimidazole carboxylase  ATP dependent, encoded by WP_057787782.1 and WP_083486678.1.

Cysteine Metabolism
- Cys-Gly + H2O → L-Cysteine + Glycine in the cytosol. Alanyl aminopeptidase (cys-gly) (EC 3.4.13.18), no gene assigned.
- ATP + GTP + H2O + Sulfate → Adenosine 5'-phosphosulfate + GDP + Phosphate + Diphosphate in the cytosol. Sulfate adenyltransferase (EC 2.7.7.4), encoded by WP_057786017.1.

Sulfur metabolism
- Adenosine 5'-phosphosulfate + Reduced thioredoxin → AMP + 2 H+ + Sulfite + Oxidized thioredoxin in the cytosol. Adenosine 5'-phosphosulfate reductase; (EC 1.8.4.10), no gene assigned.

Alternate Carbon and Nitrogen source, Amines and Polyamines Metabolism
- Betaine aldehyde + H2O + NADP+ → Glycine betaine + 2 H+ + NADPH in the cytosol. Betaine-aldehyde dehydrogenase (EC 1.2.1.8), no gene assigned.
- H2O + Choline sulfate → Choline + H+ + Sulfate in the cytosol. CHOLINE-SULFATASE-RXN (EC 3.1.6.6), no gene assigned.

Other Amino Acid Metabolism
- Choline + NAD+ → Betaine aldehyde + H+ + NADH in the cytosol. Choline dehydrogenase (EC 1.1.1.1), encoded by WP_057788859.1.

Other function
- Choline + FAD → Betaine aldehyde + FADH2 in the cytosol. Choline dehydrogenase  FAD dependent (EC 1.1.99.1), encoded by WP_057788716.1.

Membrane bioenergetics
- 2 H+ [cytosol] + 0.5 O2 [cytosol] + Menaquinol 7 [cytosol] → H2O [cytosol] + 2 H+ [extracellular space] + Menaquinone 7 [cytosol]. Menaquinol oxidase  71 protons, encoded by WP_057788363.1 and WP_057788642.1.
- H+ + NADH + Menaquinone 7 → NAD+ + Menaquinol 7 in the cytosol. NADH dehydrogenase  Menaquinone 7  no proton, encoded by WP_057789065.1.

Purine metabolism
- ATP + Deoxyadenosine → ADP + DAMP + H+ in the cytosol. Deoxyadenosine kinase (EC 2.7.1.76), encoded by WP_057788949.1.
- ATP + IDP → ADP + ITP in the cytosol. Nucleoside diphosphate kinase  ATPIDP (EC 2.7.4.6), encoded by WP_057786505.1.

Secondary transporters
- 2-Dehydro-3-deoxy-D-gluconate [extracellular space] + H+ [extracellular space] ⇌ 2-Dehydro-3-deoxy-D-gluconate [cytosol] + H+ [cytosol]. 2-dehydro-3-deoxy-D-gluconate transport via proton symport, reversible, no gene assigned.

Glycerolipid metabolism
- ATP + Dihydroxyacetone → ADP + Dihydroxyacetone phosphate + H+ in the cytosol. Dihydroxyacetone kinase (EC 2.7.1.29), encoded by WP_057787555.1.

Phenylacetyl-CoA pathway
- CoA + 2 H2O + 1,2-Dihydroxy-1,2-dihydrophenylacetyl-CoA → (3S)-3-Hydroxyadipyl-CoA + Acetyl-CoA + H+ + H2 in the cytosol. 1,2-Dihydroxy-1,2-dihydrophenylacetyl-CoA Hydratase/Isomerase/Ketothiolase complex, no gene assigned.

Polyprenyl Metabolism
- Farnesyl diphosphate + 7 Isopentenyl diphosphate → 7 Diphosphate + All trans Decaprenyl diphosphate in the cytosol. Decaprenyl synthase (EC 2.5.1.91), no gene assigned.
- Isopentenyl diphosphate + All trans Decaprenyl diphosphate → Diphosphate + Undecaprenyl diphosphate in the cytosol. Undecaprenyl-diphosphate synthase, encoded by WP_057787020.1.

Fatty Acid Metabolism
- 3 H+ + Malonyl-CoA + 2 NADPH + Octadecanoate (n-C18:0) → CO2 + CoA + H2O + 2 NADP+ + Arachidic acid in the cytosol. FAS200, no gene assigned.
- H2O + Phosphatidyl 1D myo inositol → 1,2-Diacyl-sn-glycerol (dihexadecanoyl, n-C16:0) + H+ + 1D-myo-Inositol 1-phosphate in the cytosol. PLCD, no gene assigned.

Fatty acid synthesis
- 3 H+ + Malonyl-[acyl-carrier protein] + 2 NADPH + Octadecanoyl-ACP (n-C18:0ACP) → Acyl carrier protein + CO2 + H2O + 2 NADP+ + Eicosanoyl-ACP (n-C20:0) in the cytosol. Fatty acid biosynthesis (n-C20:0), no gene assigned.

Fructose and mannose metabolism
- D-Fructose 1-phosphate ⇌ Dihydroxyacetone phosphate + D-Glyceraldehyde in the cytosol. D Fructose 1 phosphate D glyceraldehyde 3 phosphate lyase (EC 4.1.2.13), encoded by WP_057787751.1.

Energy Metabolism
- 2 Fe3+ [extracellular space] + Ubiquinol [cytosol] → 2 Fe2+ [extracellular space] + 2 H+ [extracellular space] + Ubiquinone [cytosol]. Quinon:iron(III) oxidoreductase, no gene assigned.

Galactose metabolism
- Alpha-D-Galactose 1-phosphate + H+ + UTP ⇌ Diphosphate + UDPgalactose in the cytosol. Galactose 1 phosphate uridylyltransferase (EC 2.7.7.64), encoded by WP_057786220.1.

Glycine, serine and threonine metabolism
- Glycine + H+ + Lipoylprotein → CO2 + S Aminomethyldihydrolipoylprotein in the cytosol. Glycine-cleavage complex (EC 1.4.4.2), no gene assigned.

One carbon pool by folate
- 5,6,7,8-Tetrahydrofolate + S Aminomethyldihydrolipoylprotein → 5,10-Methylenetetrahydrofolate + Ammonium + Dihydrolipolprotein in the cytosol. Glycine cleavage complex (EC 2.1.2.10), no gene assigned.

Glutamate metabolism
- ATP + L-Glutamate + Ammonium → ADP + L-Glutamine + H+ + Phosphate in the cytosol. Glutamine synthetase (EC 6.3.1.2), encoded by WP_057786120.1.

Glyoxylate Metabolism
- ATP + (R)-Glycerate → 3-Phospho-D-glycerate + ADP + H+ in the cytosol. Glycerate kinase (EC 2.7.1.31), no gene assigned.

Glutathione metabolism
- 2 Reduced glutathione + Hydrogen peroxide → Oxidized glutathione + 2 H2O in the cytosol. Glutathione peridoxase (EC 1.11.1.9), encoded by WP_057788321.1.

ATP-driven transport
- ATP [cytosol] + H2O [cytosol] + L-Lysine [extracellular space] → ADP [cytosol] + H+ [cytosol] + L-Lysine [cytosol] + Phosphate [cytosol]. L-lysine transport via ABC system (EC 3.6.3.21), encoded by WP_057788423.1.

Starch and sucrose metabolism
- H2O + Maltose → 2 D-Glucose in the cytosol. Alpha glucosidase (EC 3.2.1.20), encoded by WP_057787703.1.

Mannitol Metabolism
- NAD+ + D-Mannitol → D-Fructose + H+ + NADH in the cytosol. Mannitol dehydrogenase (fructose) (EC 1.1.1.67), encoded by WP_057787579.1.
- NAD+ + D-Mannitol ⇌ H+ + D-Mannose + NADH in the cytosol. Mannitol dehydrogenase (EC 1.1.1.255), encoded by WP_057787579.1.

Nicotinate and nicotinamide metabolism
- H+ + Nicotinate + 5-Phospho-alpha-D-ribose 1-diphosphate → Nicotinate D-ribonucleotide + Diphosphate in the cytosol. NAPRTase (EC 2.4.2.11), encoded by WP_057789051.1.

NAD Metabolism
- H2O + NMN → Phosphate + N Ribosylnicotinamide C11H15N2O5 in the cytosol. Nicotinamide ribonucleotide phosphohydrolase (EC 3.1.3.5), encoded by WP_057786625.1.
- Phosphate + N Ribosylnicotinamide C11H15N2O5 ⇌ H+ + Nicotinamide + Alpha-D-Ribose 1-phosphate in the cytosol. Purine nucleoside phosphorylase (EC 2.4.2.1), encoded by WP_057787808.1.

Biomass and maintenance functions
- ATP + H2O → ADP + H+ + Phosphate in the cytosol. Nucleoside-triphosphatase (ATP) (EC 3.6.4.9), encoded by WP_057785898.1 or WP_057787355.1 or WP_057788497.1.
- ATP + H2O → ADP + H+ + Phosphate in the cytosol. ATP maintenance requirement (EC 3.6.1.15, 3.6.1.3, 3.6.1.5), spontaneous (no gene).

ORN transport
- ATP [cytosol] + H2O [cytosol] + Ornithine [extracellular space] → ADP [cytosol] + H+ [cytosol] + Ornithine [cytosol] + Phosphate [cytosol]. Ornithine transport via ABC system (EC 3.6.3.21), encoded by WP_057787628.1 and WP_057788745.1 and WP_057788747.1.

Aromatic Acid Breakdown
- Phenylacetic acid [extracellular space] ⇌ Phenylacetic acid [periplasm]. Phenylacetic acid transport via outer membrane porin, encoded by WP_057787697.1.

Phenylalanine metabolism
- H2 + O2 + Phenylacetyl-CoA → 1,2-Dihydroxy-1,2-dihydrophenylacetyl-CoA in the cytosol. Phenylacetyl-CoA oxygenase/reductase, no gene assigned.

Amino Acid Metabolism
- Glyceraldehyde 3-phosphate + L-Glutamine + Alpha-D-Ribose 5-phosphate → L-Glutamate + H+ + 3 H2O + Phosphate + Pyridoxal 5'-phosphate in the cytosol. Pyridoxal-5-phosphate synthase, no gene assigned.

Respiration
- ATP + Diphosphate → ADP + Inorganic triphosphate in the cytosol. Polyphosphate kinase, encoded by WP_057788722.1.
- ATP + Phosphate → ADP + Diphosphate in the cytosol. Polyphosphate kinase, encoded by WP_057788722.1.

Histidine metabolism
- ATP + Alpha-D-Ribose 5-phosphate ⇌ AMP + H+ + 5-Phospho-alpha-D-ribose 1-diphosphate in the cytosol. Phosphoribosylpyrophosphate synthetase (EC 2.7.6.1), encoded by WP_057786887.1 or WP_057787263.1.

Raffinose Metabolism
- H2O + Raffinose → D-Fructose + Melibiose in the cytosol. Raffinose hydrolyzing enzyme (EC 3.2.1.26), encoded by WP_057789083.1.

Glycogen and sucrose metabolism
- D-Fructose 6-phosphate + UDPglucose → H+ + Sucrose 6-phosphate + UDP in the cytosol. Sucrose phosphate synthase (EC 2.4.1.14), no gene assigned.
- H2O + Sucrose 6-phosphate → Phosphate + Sucrose in the cytosol. Sucrose-phosphate phosphatase (EC 3.1.3.24), encoded by WP_057786911.1.

Phosphate and sulfur
- 4 H+ + 3 NADPH + Sulfite → 3 H2O + Hydrogen sulfide + 3 NADP+ in the cytosol. Sulfite reductase  NADPH2 (EC 1.8.1.2), no gene assigned.

Thiamine metabolism
- H2O + Thiamin → 4-Amino-5-hydroxymethyl-2-methylpyrimidine + 4-Methyl-5-(2-hydroxyethyl)-thiazole + H+ in the cytosol. Thiaminase (EC 3.5.99.2), no gene assigned.

Tryptophan metabolism
- 2-Oxoglutarate + L-Tryptophan ⇌ L-Glutamate + Indolepyruvate in the cytosol. Tryptophan transaminase (EC 2.6.1.27), encoded by WP_057787233.1 or WP_057787652.1.